salvigenin biosynthesis

Organism: Dianthus caryophyllus
Source: CarnationCyc enzyme list, placed on PMN pathways by enzyme name (computationally predicted pathway/genome database)

Identifier: PWY-7325
Pathway class: Flavone Biosynthesis
Linked pathways: naringenin -> flavonoid biosynthesis
Evidence in the reference record: computational

Summary (from the reference record of this pathway):
Salvigenin is a flavonoid found in sweet basil (Ocimum basilicum) and numerous other plant species [PMID 20804824, 21893325, 22923679]. Flavonoids are found throughout the plant kingdom where they play diverse and important physiological roles [PMID 21880658]. Many of these structurally diverse compounds also have an impact on human health and the enzymes involved in their production are attractive candidates for metabolic engineering [PMID 21732240]. Notably, salvigenin has neuroprotective effects, likely due to its antioxidant activity [PMID 22899171]. Flavone metabolism in basil appears to occur in complex manner. While apigenin appears to be a general precursor of this pathway multiple routes with varying orders of hydroxylation and methylation seem to be involved in the production of salvigenin [PMID 23184958]. A similar pattern is found in the downstream nevadensin biosynthesis pathway [PMID 23747095]. Both of these pathways take place in the peltate trichomes on basil leaves [PMID 23184958]. The pathway has been delineated based on the experimental approach of integrating biochemical, metabolic and transcript data which provide insights into substrate preferences for the various O-methyltransferases and metabolite fluxes within the metabolic network of salvigenin biosynthesis. The occurrence and availability of accumulating intermediates (genkwanin, apigenin-7,4'-dimethyl ether, ladanein, cirsimaritin and salvigenin) and key compounds such as apigenin and scutellarein 7-methyl ether obtained from metabolite profiles in connection with substrate affinities of 7-O (FOMT1+2), 6-O (FOMT4+6), and 4'-O-methyltransferases (FOMT3+5) directs the order of the metabolite decoration with methyl and hydroxyl groups in this pathway and indicates the most favorable biosynthetic route [PMID 22923679].

Steps:
1. (2S)-naringenin + dioxygen + NADPH => apigenin + NADP+ + 2 H2O (EC 1.14.13; RXN-7650)
   no enzyme is linked to this step in the database
2. S-adenosyl-L-methionine + apigenin => S-adenosyl-L-homocysteine + genkwanin (EC 2.1.1; RXN-14661)
   no enzyme is linked to this step in the database
3. genkwanin + dioxygen + NADPH + H+ => scutellarein 7-methyl ether + H2O + NADP+ (EC 1.14.13; RXN-14748)
   enzyme: genkwanin 6-hydroxylase, encoded by DCA19800, DCA19802, DCA62445, DCA62447, DCA62449, DCA32079, DCA12310, DCA12313, DCA12314, DCA12316, DCA12317, DCA12318, DCA12319, DCA12320, DCA12321, DCA42416, DCA59090
4. S-adenosyl-L-methionine + scutellarein 7-methyl ether => cirsimaritin + S-adenosyl-L-homocysteine + H+ (EC 2.1.1; RXN-15528)
   no enzyme is linked to this step in the database
5. S-adenosyl-L-methionine + cirsimaritin => salvigenin + S-adenosyl-L-homocysteine + H+ (EC 2.1.1; RXN-15530)
   no enzyme is linked to this step in the database
6. S-adenosyl-L-methionine + scutellarein 7-methyl ether => ladanein + S-adenosyl-L-homocysteine + H+ (EC 2.1.1; RXN-15529)
   no enzyme is linked to this step in the database
   follows step 3
7. S-adenosyl-L-methionine + genkwanin => H+ + apigenin-7,4'-dimethyl ether + S-adenosyl-L-homocysteine (EC 2.1.1; RXN-14750)
   no enzyme is linked to this step in the database
   follows step 2
8. apigenin-7,4'-dimethyl ether + dioxygen + NADPH + H+ => ladanein + H2O + NADP+ (EC 1.14.13; RXN-14751)
   enzyme: apigenin-7,4'-dimethyl ether 6-hydroxylase, encoded by DCA19800, DCA19802, DCA62445, DCA62447, DCA62449, DCA32079, DCA12310, DCA12313, DCA12314, DCA12316, DCA12317, DCA12318, DCA12319, DCA12320, DCA12321, DCA42416, DCA59090
9. S-adenosyl-L-methionine + ladanein => H+ + salvigenin + S-adenosyl-L-homocysteine (EC 2.1.1; RXN-14752)
   no enzyme is linked to this step in the database
   follows step 6, 7

Genes (17): DCA19800, DCA19802, DCA62445, DCA62447, DCA62449, DCA32079, DCA12310, DCA12313, DCA12314, DCA12316, DCA12317, DCA12318, DCA12319, DCA12320, DCA12321, DCA42416, DCA59090
